Organism: Gilliamella apis. Proteins placed by automatic annotation (unreviewed entries).

Sub-pathway: L-homoserine from L-aspartate
Step 1 of 3: aspartate kinase (EC 2.7.2.4). Genes: DKK78_02870 (A0A2V4DMS1)
  L-aspartate + ATP = 4-phospho-L-aspartate + ADP [RHEA:23776]
Step 1 of 3: aspartate kinase (EC 2.7.2.4); homoserine dehydrogenase (EC 1.1.1.3). Genes: DKK78_02200 (A0A2V4DSV9)
  L-aspartate + ATP = 4-phospho-L-aspartate + ADP [RHEA:23776]
  L-homoserine + NAD(+) = L-aspartate 4-semialdehyde + NADH + H(+) [RHEA:15757]
  L-homoserine + NADP(+) = L-aspartate 4-semialdehyde + NADPH + H(+) [RHEA:15761]
Step 2 of 3: aspartate-semialdehyde dehydrogenase (EC 1.2.1.11). Genes: asd (DKK78_11690, A0A2V4DW62)
  L-aspartate 4-semialdehyde + phosphate + NADP(+) = 4-phospho-L-aspartate + NADPH + H(+) [RHEA:24284]

Sub-pathway: L-methionine from L-homocysteine (MetE route)
Step 1 of 1: 5-methyltetrahydropteroyltriglutamate--homocysteine S-methyltransferase (EC 2.1.1.14). Genes: metE (DKK78_11540, A0A2V4E6F1)
  5-methyltetrahydropteroyltri-L-glutamate + L-homocysteine = tetrahydropteroyltri-L-glutamate + L-methionine [RHEA:21196]

Sub-pathway: O-succinyl-L-homoserine from L-homoserine
Step 1 of 1: homoserine O-succinyltransferase (EC 2.3.1.46). Genes: metAS (DKK78_10665, A0A2V4DLB5)
  L-homoserine + succinyl-CoA = O-succinyl-L-homoserine + CoA [RHEA:22008]

Pathway: L-methionine biosynthesis via de novo pathway (amino-acid biosynthesis) in Gilliamella apis.
